A KEGG organism pathway
Organism: Svornostia abyssi (Prokaryotes > Bacteria > Actinomycetota > Svornostia)
Projected from a reference pathway through KEGG orthologs, so not all of it need apply to this organism.

Reaction sequence 1 (genes listed for only part of it):
Step 1: Decaprenol phosphate + UDP-N-acetyl-D-glucosamine => GlcNAc-pyrophosphoryldecaprenol. UDP-N-acetyl-D-glucosamine + Decaprenol phosphate <=> UMP + GlcNAc-pyrophosphoryldecaprenol (R12075, EC 2.7.8.35). Catalysed by UDP-GlcNAc:undecaprenyl-phosphate/decaprenyl-phosphate GlcNAc-1-phosphate transferase: LRS13_11880.
Step 2: GlcNAc-pyrophosphoryldecaprenol + dTDP-L-rhamnose => Rhamnosyl-N-acetyl-glucosaminyl-decaprenyl diphosphate. Reaction R12077. No gene is listed for this step.
Step 3: Rhamnosyl-N-acetyl-glucosaminyl-decaprenyl diphosphate + UDP-alpha-D-galactofuranose => Glycolipid 3. UDP-alpha-D-galactofuranose + Rhamnosyl-N-acetyl-glucosaminyl-decaprenyl diphosphate <=> UDP + Glycolipid 3 (R12078, EC 2.4.1.287). Catalysed by rhamnopyranosyl-N-acetylglucosaminyl-diphospho-decaprenol beta-1,3/1,4-galactofuranosyltransferase: LRS13_05785.
Step 4: Glycolipid 3 => Glycolipid 4. UDP-alpha-D-galactofuranose + Glycolipid 3 <=> UDP + Glycolipid 4 (R12079, EC 2.4.1.287). Catalysed by rhamnopyranosyl-N-acetylglucosaminyl-diphospho-decaprenol beta-1,3/1,4-galactofuranosyltransferase: LRS13_05785.
Step 5: Glycolipid 4 => Glycolipid 5. Reaction R12080. No gene is listed for this step.

This pathway is Arabinogalactan biosynthesis - Mycobacterium - Svornostia abyssi.
KEGG pathway pbaj00572
Class: Metabolism > Glycan biosynthesis and metabolism
